Organism: Candidate division WOR-3 bacterium, genome GCA_020341755.1 (Other_Bacteria); 1 of 3 orthologous groups of one pathway present.

- ThrC, Threonine synthase (COG0498; EC 4.2.3.1): JSW02_00295 (UCC12008.1, 287 aa), JSW02_03850 (UCC12672.1, 393 aa)
  O-phospho-L-homoserine + H2O = L-threonine + phosphate
Not found in this genome: ThrB (COG0083), SrkA (COG2334)

Pathway or system: Threonine biosynthesis.
